CG8668
Organism: Drosophila melanogaster

Ligands in cell-cell communication lists:
1. BomS1 (Bomanin Short 1): listed by FlyPhoneDB2; other; low rank; prediction
2. BomS3 (Bomanin Short 3): listed by FlyPhoneDB2; other; low rank; prediction
3. BthD (Selenoprotein BthD): listed by FlyPhoneDB2; other; low rank; prediction
4. CG31145 (Extracellular serine/threonine protein CG31145): listed by FlyPhoneDB2; other; low rank; prediction
5. Ilp5 (Insulin-like peptide 5): listed by FlyPhoneDB2; other; low rank; prediction